# COL5A1
Organism: Callithrix jacchus

Receptors in cell-cell communication lists:
- DDR2: listed by ConnectomeDB2025; inferred from the human pair; PMID 9659900
- ENSCJAG00000019860: listed by ConnectomeDB2025; inferred from the human pair; PMID 9659900
- ITGA2: listed by ConnectomeDB2025; inferred from the human pair; PMID 14970208
- ITGB1: listed by ConnectomeDB2025; inferred from the human pair; PMID 14970208
- SDC3: listed by ConnectomeDB2025; inferred from the human pair; PMID 11751872